Pentose phosphate pathway in Candidatus Hydrogenisulfobacillus filiaventi

Class: Carbohydrate degradation. Proteins placed by automatic annotation (unreviewed entries).

Sub-pathway: D-glyceraldehyde 3-phosphate and beta-D-fructose 6-phosphate from D-ribose 5-phosphate and D-xylulose 5-phosphate (non-oxidative stage)
Step 2 of 3: transaldolase (EC 2.2.1.2). Genes: tal (R50_1123, A0A6F8ZF57), tal (R50_1692, A0A6F8ZHK0)
  D-sedoheptulose 7-phosphate + D-glyceraldehyde 3-phosphate = D-erythrose 4-phosphate + beta-D-fructose 6-phosphate [RHEA:17053]

Sub-pathway: D-ribulose 5-phosphate from D-glucose 6-phosphate (oxidative stage)
Step 1 of 3: glucose-6-phosphate dehydrogenase (NADP(+)) (EC 1.1.1.49); glucose-6-phosphate dehydrogenase [NAD(P)(+)] (EC 1.1.1.363). Genes: zwf (R50_0450, A0A6F8ZD63), zwf (R50_1121, A0A6F8ZFZ8)
  D-glucose 6-phosphate + NADP(+) = 6-phospho-D-glucono-1,5-lactone + NADPH + H(+) [RHEA:15841]
Step 2 of 3: 6-phosphogluconolactonase (EC 3.1.1.31). Genes: pgl (R50_1119, A0A6F8ZGN6)
  6-phospho-D-glucono-1,5-lactone + H2O = 6-phospho-D-gluconate + H(+) [RHEA:12556]
